# Protein biosynthesis > ribosome biogenesis > large ribosomal subunit (LSU) > LSU processome > 60S ribosomal subunit cytoplasmic maturation > maturation factor (GDP1)

Organism: Oryza sativa Japonica Group
Source: MapMan bin assignment (MapMan store resource 541)

Genes assigned to this bin (1):
- LOC4331462 (G-patch domain-containing protein 1)

Identifier: 17.1.2.2.3.7
Parent bin: Protein biosynthesis > ribosome biogenesis > large ribosomal subunit (LSU) > LSU processome > 60S ribosomal subunit cytoplasmic maturation
